MapMan bin: RNA processing > RNA modification > tRNA methylation > TRM11-TRM112 tRNA guanosine-methyltransferase complex > component TRM11
Species: Acer truncatum
Database: MapMan bin assignment (PLAZA 5.0)
Identifier: 16.5.7.5.1
Parent bin: RNA processing > RNA modification > tRNA methylation > TRM11-TRM112 tRNA guanosine-methyltransferase complex

Genes assigned to this bin (1):
- Atru.chr6.1121
